A KEGG organism pathway
Organism: Lysinibacillus canaveralius 3P01SB
Projected from a reference pathway through KEGG orthologs, so not all of it need apply to this organism.
Only part of this genome's gene assignments is listed here.

## Reactions
* 3-(Imidazol-4-yl)-2-oxopropyl phosphate <=> L-Histidinol phosphate. L-Histidinol phosphate + 2-Oxoglutarate <=> 3-(Imidazol-4-yl)-2-oxopropyl phosphate + L-Glutamate (R03243, EC 2.6.1.9). Catalysed by histidinol-phosphate aminotransferase: hisC (AA0Y26_05935).

This pathway is Histidine metabolism - Lysinibacillus canaveralius 3P01SB.
KEGG pathway lcan00340
Class: Metabolism > Amino acid metabolism
